Organism: Gluconacetobacter johannae. Proteins placed by automatic annotation (unreviewed entries).

Member: lipid IVA 3-deoxy-D-manno-octulosonic acid transferase (EC 2.4.99.12). Genes: HLH21_11230 (A0A7W4J891)
  lipid IVA (E. coli) + CMP-3-deoxy-beta-D-manno-octulosonate = alpha-Kdo-(2->6)-lipid IVA (E. coli) + CMP + H(+) [RHEA:28066]

Pathway: LPS core biosynthesis (bacterial outer membrane biogenesis) in Gluconacetobacter johannae.
